spermine and spermidine degradation III

Organism: Camellia sinensis
Source: TeaCyc enzyme list, placed on PMN pathways by enzyme name (computationally predicted pathway/genome database)

Identifier: PWY-6441
Synonyms: polyamine degradation III
Pathway class: Spermine and Spermidine Degradation
Evidence in the reference record: computational

Summary (from the reference record of this pathway):
General Background Polyamines are widespread in both prokaryotes and eukaryotes, with spermine, spermidine, and putrescine being the most abundant ones. Polyamines play important roles in cell growth and differentiation, in responses to abiotic stress such as potassium deficiency, osmotic shock, drought and salt stress, and in plant-pathogen interactions. In plants, polyamines can be degraded via two routes, the so-called terminal catabolic pathway and the back-conversion pathway. In both cases, H2O2 was produced as a by-product. In the terminal catabolic pathway, plant apoplastic polyamine oxidases (PAOs) oxidize spermine and spermidine to 1,3-diaminopropane, H2O2 and the corresponding aminoaldehydes. These compounds cannot be converted directly to other polyamines. Therefore, this route is referred to as the terminal catabolic pathway [PMID 16406305]. In the back-conversion pathway, polyamines are interconverted. The peroxisome-localized PAOs oxidize spermine to spermidine, and consequently oxidize spermidine to putrescine [PMID 18583528]. Putrescine can be further degraded by putrescine oxidase (see putrescine degradation IV). About This Pathway In the back-conversion pathway, unlike in mammals where acetyl-derivatives of spermine and spemidine are the best substrates of PAOs, the plant PAOs characterized so far act much better on spermine and/or spermidine than their acetyl-derivatives [PMID 18583528, 18703589, 16778015].

Reaction steps:
1. spermine + dioxygen + H2O => spermidine + 3-aminopropanal + hydrogen peroxide (EC 1.5.3.17, 1.5.3.16; RXN-9015)
   enzyme: spermine oxidase, encoded by CSS0019950, CSS0020181, CSS0020360, CSS0021786, CSS0023167, CSS0002135, CSS0003817, CSS0035621, CSS0049018, CSS0015110, CSS0037702, CSS0018046
2. spermidine + dioxygen + H2O => putrescine + 3-aminopropanal + hydrogen peroxide (EC 1.5.3.17; RXN-12089)
   enzyme: spermidine oxidase, encoded by CSS0019950, CSS0020181, CSS0020360, CSS0021786, CSS0023167, CSS0002135, CSS0003817, CSS0035621, CSS0049018, CSS0015110, CSS0037702, CSS0018046

Genes (12): CSS0019950, CSS0020181, CSS0020360, CSS0021786, CSS0023167, CSS0002135, CSS0003817, CSS0035621, CSS0049018, CSS0015110, CSS0037702, CSS0018046
